EMBL GEMs Aneurinibacillus tyrosinisolvens LL 002: Cysteine Metabolism
Organism: Aneurinibacillus tyrosinisolvens LL 002
13 reactions and 17 genes.
The model file names no subsystems; reactions are grouped by the subsystem or pathway that their identifiers have in BiGG, VMH, KEGG or MetaCyc, so a group may be only a fragment of its pathway.

reaction | equation | compartment | EC | gene rule | PMID
Alanyl aminopeptidase (cys-gly) | Cys-Gly + H2O -> L-Cysteine + Glycine | cytosol | 3.4.13.18 | WP_047151246.1 or WP_052947527.1 | -
Cysteine synthase  Thiosulfate | O-Acetyl-L-serine + Reduced thioredoxin + Thiosulfate <-> Acetate + L-Cysteine + H+ + Sulfite + Oxidized thioredoxin | cytosol | 2.5.1.47, 2.5.1.49, 4.2.99.8 | WP_047152950.1 | -
Cysteine Desulfhydrase | L-Cysteine + H2O -> Hydrogen sulfide + Ammonium + Pyruvate | cytosol | 4.4.1.8 | WP_047152948.1 | -
Cysteine synthase | O-Acetyl-L-serine + Hydrogen sulfide -> Acetate + L-Cysteine + H+ | cytosol | 2.5.1.65 | WP_047151376.1 or WP_047152862.1 or WP_047154294.1 | -
Cysteine desulfurase | L-Cysteine -> L-Alanine + Sulfur | cytosol | - | WP_047151246.1 | -
Cysteine transaminase | 2-Oxoglutarate + L-Cysteine <-> L-Glutamate + Mercaptopyruvate | cytosol | 2.6.1.3 | WP_047150457.1 | -
Cysteine synthase | O-Acetyl-L-serine + Hydrogen sulfide -> Acetate + L-Cysteine | cytosol | 2.5.1.47, 2.5.1.65 | WP_047152950.1 | -
Sulfate adenyltransferase | ATP + GTP + H2O + Sulfate -> Adenosine 5'-phosphosulfate + GDP + Phosphate + Diphosphate | cytosol | 2.7.7.4 | WP_047154551.1 | -
Adenylyl-sulfate kinase | Adenosine 5'-phosphosulfate + ATP -> ADP + H+ + 3'-Phosphoadenylyl sulfate | cytosol | 2.7.1.25 | WP_047150832.1 or WP_047152362.1 | -
Phosphoadenylyl-sulfate reductase (thioredoxin) | 3'-Phosphoadenylyl sulfate + Reduced thioredoxin -> 2 H+ + Adenosine 3',5'-bisphosphate + Sulfite + Oxidized thioredoxin | cytosol | 1.8.4.8 | WP_047153355.1 or WP_047154763.1 or WP_052947653.1 | -
3',5'-bisphosphate nucleotidase | H2O + Adenosine 3',5'-bisphosphate -> AMP + Phosphate | cytosol | 3.1.3.7 | WP_052947595.1 | -
Serine O-acetyltransferase | Acetyl-CoA + L-Serine <-> O-Acetyl-L-serine + CoA | cytosol | 2.3.1.30 | WP_047153252.1 or WP_047154532.1 | -
O-acetyl-L-serine sulfhydrylase | O-Acetyl-L-serine + Thiosulfate -> Acetate + S-Sulfo-L-cysteine | cytosol | 2.5.1.47 | WP_047152950.1 | -

Genes: WP_047150832.1, WP_047152362.1, WP_047152950.1, WP_047151246.1, WP_052947527.1, WP_052947595.1, WP_047152948.1, WP_047151376.1, WP_047152862.1, WP_047154294.1, WP_047150457.1, WP_047153355.1, WP_047154763.1, WP_052947653.1, WP_047154551.1, WP_047153252.1, WP_047154532.1